One subsystem of 10090 (GEMsforTrophicLevels), a genome-scale metabolic model of Mus musculus: 68 reactions and 54 genes.

- ATP + glycerate -> 3-phospho-D-glycerate + ADP + H+ in the cytosol. HMR_0457 (EC 2.7.1.31), encoded by Glyctk. PMID 16753811, 216417, 2537226, 6252205.
- 3-phospho-D-glycerate + NAD+ <-> 3-phosphonooxypyruvate + H+ + NADH in the cytosol. HMR_3839 (EC 1.1.1.95), encoded by Ubac2 or Phgdh. PMID 14645240.
- 3-phosphonooxypyruvate + glutamate <-> 3-phosphoserine + AKG in the cytosol. HMR_3841 (EC 2.6.1.52), encoded by Psat1. PMID 12633500, 6089514.
- 3-phosphoserine + H2O -> Pi + serine in the cytosol. HMR_3843 (EC 3.1.3.3), encoded by Psph or Vps29. PMID 4307821.
- serine + THF <-> 5,10-methylene-THF + glycine + H2O in the cytosol. HMR_3845 (EC 2.1.2.1), encoded by Shmt1. PMID 10762066, 6821365, 8505317.
- glycine + SAM -> H+ + SAH + sarcosine in the cytosol. HMR_3901 (EC 2.1.1.20), encoded by Gnmt. PMID 9597750.
- formaldehyde + H+ + NADPH + sarcosine <-> dimethylglycine + H2O + NADP+ in the cytosol. N, N-Dimethylglycine:Electron-Transfer Flavoprotein Oxidoreductase (Demethylating) (EC 1.5.8.4), encoded by Pdpr or Dmgdh.
- arginine + glycine <-> guanidinoacetate + ornithine in the cytosol. HMR_4582 (EC 2.1.4.1), encoded by Gatm. PMID 15465786, 9148748.
- glycine + hexanoyl-CoA -> CoA + H+ + Hexanoyl-Glycine in the cytosol. Formation of Hexanoyl-Glycine (EC 2.3.1.13), encoded by Glyat. PMID 500826, 8283379, 22133302, 8725270.
- glycine + Suberyl Coenzyme A -> CoA + H+ + Suberyl-Glycine in the cytosol. Formation of Suberyl-Glycine (EC 2.3.1.13), encoded by Glyat. PMID 2775902, 947635.
- L-Allothreonine <-> acetaldehyde + glycine in the cytosol. L-allo-threonine acetaldehyde-lyase (glycine-forming) (EC 4.1.2.48, 4.1.2.49), no gene assigned.
- serine -> H+ + NH3 + pyruvate in the cytosol. HMR_3883 (EC 4.3.1.17, 4.3.1.19), encoded by Srr or Sdsl or Sds. PMID 4433562.
- pyruvate + serine -> alanine + hydroxypyruvate in the cytosol. HMR_4198 (EC 2.6.1.51), encoded by Agxt. PMID 10347152, 6469715.
- H2O + N-acetyl-L-alanine <-> acetate + alanine in the cytosol. HMR_4199 (EC 3.5.1.14), encoded by Acy1. PMID 9518469.
- alanine + GSH <-> cys-gly + gamma-L-glutamyl-L-alanine in the cytosol. HMR_4937 (EC 2.3.2.2), encoded by Ggt5 or Ggt1 or Ggt7 or Ggt6. PMID 7892271.
- hydroxypyruvate -> 2-hydroxy-3-oxopropanoate in the cytosol. HMR_4466 (EC 5.3.1.22), encoded by Hyi.
- serine -> dehydroalanine + H2O in the cytosol. HMR_4200 (EC 4.3.1.17, 4.3.1.19), encoded by Srr or Sdsl or Sds. PMID 4433562.
- dehydroalanine + H2O -> H+ + NH3 + pyruvate in the cytosol. HMR_3974 (EC 4.3.1.17, 4.3.1.19), encoded by Srr or Sdsl or Sds. PMID 15618015, 4156834.
- ATP + glycerate -> 3-phospho-D-glycerate + ADP + H+ in the mitochondria. HMR_0460 (EC 2.7.1.31), encoded by Glyctk. PMID 16753811, 216417, 2537226, 6252205.
- CoA + H+ + isobutyrylglycine <-> glycine + isobutyryl-CoA in the mitochondria. HMR_3750 (EC 2.3.1.13), encoded by Glyat. PMID 3707752.
- CoA + H+ + isovalerylglycine <-> glycine + isovaleryl-CoA in the mitochondria. HMR_3771 (EC 2.3.1.13), encoded by Glyat. PMID 3707752.
- 3-methylcrotonoylglycine + CoA + H+ <-> 3-methylcrotonyl-CoA + glycine in the mitochondria. HMR_3772 (EC 2.3.1.13), encoded by Glyat. PMID 657530, 11406611.
- 3-methylcrotonyl-CoA + FADH2 <-> FAD + isovaleryl-CoA in the mitochondria. HMR_3770 (EC 1.3.8.5), encoded by Acadsb.
- 2-methylbutyryl-CoA + glycine <-> 2-methylbutyrylglycine + CoA + H+ in the mitochondria. HMR_3782 (EC 2.3.1.13), encoded by Glyat. PMID 3707752.
- CoA + L-2-amino-3-oxobutanoic acid <-> acetyl-CoA + glycine in the mitochondria. HMR_3847 (EC 2.3.1.29), encoded by ENSMUSG00000006378 or ENSMUSG00000116378.
- CoA + H+ + N-acetyl-L-alanine <-> acetyl-CoA + alanine in the mitochondria. HMR_3794 (EC 2.3.1.1), encoded by Nags. PMID 12594532, 12459178.
- acetyl-CoA + glycine -> CoA + H+ + Acetyl-Glycine in the mitochondria. Acetylation of Glycine, no gene assigned. PMID 24816252.
- acetyl-CoA + threonine -> CoA + H+ + Acetyl-Threonine in the mitochondria. Acetylation of Threonine, no gene assigned. PMID 24816252.
- acetyl-CoA + homoserine -> CoA + H+ + Acetylhomoserine in the mitochondria. Acetylation of Homoserine, no gene assigned. PMID 24816252.
- alanine + glyoxalate -> glycine + pyruvate in the mitochondria. HMR_4788 (EC 2.6.1.44), encoded by Agxt or Agxt2.
- 2-amino-3-oxoadipate + CoA <-> glycine + succinyl-CoA in the mitochondria. HMR_3939 (EC 2.3.1.37), encoded by Alas2 or Alas1 or Cpne7. PMID 7592562.
- glycine + H+ + succinyl-CoA -> 5-aminolevulinate + CO2 + CoA in the mitochondria. HMR_4742 (EC 2.3.1.37), encoded by Alas2 or Alas1 or Cpne7. PMID 7592562.
- 5,10-methylene-THF + glycine + H2O <-> serine + THF in the mitochondria. HMR_4792 (EC 2.1.2.1), encoded by Shmt2. PMID 10762066, 6821365, 8505317.
- S-aminomethyldihydrolipoamide + THF -> 5,10-methylene-THF + dihydrolipoamide + H+ + NH3 in the mitochondria. HMR_8434 (EC 1.8.1.4, 2.1.2.10), encoded by Dld and Gldc and Amt and Gcsh.
- H+ + lipoamide + NADH <-> dihydrolipoamide + NAD+ in the mitochondria. HMR_6409 (EC 1.8.1.4, 2.1.2.10), encoded by Dld and Gldc and Amt and Gcsh. PMID 2643922.
- S-aminomethyldihydrolipoylprotein + THF -> 5,10-methylene-THF + dihydrolipoylprotein + H+ + NH3 in the mitochondria. HMR_8436 (EC 1.8.1.4, 2.1.2.10), encoded by Dld and Gldc and Amt and Gcsh.
- H+ + lipoylprotein + NADH <-> dihydrolipoylprotein + NAD+ in the mitochondria. HMR_8437 (EC 1.8.1.4, 2.1.2.10), encoded by Dld and Gldc and Amt and Gcsh.
- glycine + H+ + lipoamide -> CO2 + S-aminomethyldihydrolipoamide in the mitochondria. HMR_8433 (EC 1.8.1.4, 2.1.2.10), encoded by Dld and Gldc and Amt and Gcsh.
- glycine + H+ + lipoylprotein -> CO2 + S-aminomethyldihydrolipoylprotein in the mitochondria. HMR_8435 (EC 1.4.4.2), encoded by Dld and Gldc and Amt and Gcsh.
- glycine + propanoyl-CoA <-> CoA + H+ + Propionyl-Glycine in the mitochondria. Formation of Propionyl-Glycine (EC 2.3.1.13), encoded by Glyat.
- glycine + tiglyl-CoA <-> CoA + H+ + Tiglyl Glycine in the mitochondria. Formation of Tiglylglycine (EC 2.3.1.13), encoded by Glyat.
- FADH2 + methacrylyl-CoA <-> FAD + isobutyryl-CoA in the mitochondria. HMR_3752 (EC 1.3.8.5), encoded by Acadsb.
- 2-methylbutyryl-CoA + FAD <-> FADH2 + tiglyl-CoA in the mitochondria. HMR_3784 (EC 1.3.8.5), encoded by Acadsb.
- H2O + O2 + sarcosine -> formaldehyde + glycine + H2O2 in the peroxisome. HMR_3849 (EC 1.5.3.1, 1.5.99.1), encoded by Sardh or Pipox.
- glycine + H2O + O2 -> glyoxalate + H+ + H2O2 + NH3 in the peroxisome. HMR_4789 (EC 1.4.3.3), encoded by Dao.
- alanine + glyoxalate -> glycine + pyruvate in the peroxisome. HMR_4791 (EC 2.6.1.44), encoded by Agxt.
- pyruvate + serine -> alanine + hydroxypyruvate in the peroxisome. HMR_4467 (EC 2.6.1.51), encoded by Agxt.
- aminoacetone + H2O + O2 -> H+ + H2O2 + methylglyoxal + NH3 in the cytosol. HMR_3852 (EC 1.4.3.21), encoded by Aoc3.
- H+ + methylglyoxal + NADH -> D-lactaldehyde + NAD+ in the cytosol. HMR_3856 (EC 1.1.1.79, 1.1.1.81), encoded by Grhpr.
- H+ + L-2-amino-3-oxobutanoic acid -> aminoacetone + CO2 in the mitochondria. HMR_3860, no gene assigned.
- ATP + creatine <-> ADP + creatine-phosphate + H+ in the cytosol. HMR_4584 (EC 2.7.3.2), encoded by Ckmt1 or Ckb or Ckmt2 or Ckm.
- choline + NAD+ -> betaine_aldehyde + H+ + NADH in the cytosol. HMR_4696 (EC 1.1.99.1), encoded by Chdh.
- betaine_aldehyde + H2O + NAD+ -> betaine + 2 H+ + NADH in the cytosol. HMR_4697 (EC 1.2.1.8), encoded by Aldh7a1. PMID 10505788, 7646513.
- betaine + homocysteine -> dimethylglycine + methionine in the cytosol. HMR_4699 (EC 2.1.1.5), encoded by Bhmt2 or Bhmt1b or Bhmt.
- betaine_aldehyde + H2O + NADP+ -> betaine + 2 H+ + NADPH in the cytosol. HMR_4698 (EC 1.2.1.8), encoded by Aldh7a1. PMID 10505788, 7646513.
- dimethylglycine + FAD + H2O -> FADH2 + formaldehyde + sarcosine in the mitochondria. HMR_8439 (EC 1.5.8.4), encoded by Dmgdh.
- choline + FAD -> betaine_aldehyde + FADH2 in the mitochondria. HMR_8441 (EC 1.1.99.1), encoded by Chdh.
- betaine_aldehyde + H2O + NAD+ -> betaine + 2 H+ + NADH in the mitochondria. HMR_8440 (EC 1.2.1.8), encoded by Aldh7a1.
- ATP + homoserine -> ADP + H+ + O-phospho-L-homoserine in the cytosol. HMR_9718 (EC 2.7.1.39), no gene assigned.
- H2O + O-phospho-L-homoserine -> Pi + threonine in the cytosol. HMR_9486 (EC 4.2.3.1), encoded by Thnsl1.
- threonine -> acetaldehyde + glycine in the cytosol. HMR_4284, no gene assigned.
- threonine -> 2-oxobutyrate + H+ + NH3 in the cytosol. HMR_4348 (EC 4.3.1.19), encoded by Sdsl or Sds.
- 2-oxobutyrate + CoA + NAD+ -> CO2 + NADH + propanoyl-CoA in the cytosol. HMR_8442 (EC 1.2.7.2), no gene assigned.
- NAD+ + threonine <-> H+ + NADH + L-2-amino-3-oxobutanoic acid in the cytosol. L-threonine:NAD+ oxidoreductase (EC 1.1.1.103), no gene assigned.
- 6 ATP + 6 glutamate + THF -> 6 ADP + 6 H+ + 6 Pi + THF-hexaglutamate in the cytosol. HMR_5392 (EC 6.3.2.17), encoded by Fpgs. PMID 16859665, 2645826, 2695555, 7027025, 7142207.
- 6 H2O + THF-hexaglutamate -> 6 glutamate + THF in the cytosol. HMR_5393 (EC 3.4.19.9), encoded by Ggh. PMID 12909365, 16859665.
- glyoxalate + H+ + NADPH <-> glycolate + NADP+ in the cytosol. HMR_7702 (EC 1.1.1.79, 1.1.1.81), encoded by Grhpr.
- glycolate + O2 -> glyoxalate + H2O2 in the cytosol. HMR_7703 (EC 1.1.3.15), encoded by Hao1 or Hao2.

Subsystem: Glycine, serine and threonine metabolism